Organism: Allium sativum
Source: MapMan bin assignment (PLAZA 5.0)

Monoacylglycerol (12):
Asa8G02436, Asa8G05455, Asa6G05955, Asa0G01605, Asa3G04668, Asa0G03679, Asa2G03445, Asa6G05954, Asa3G04658, Asa8G05755, Asa8G03279, Asa5G05701

Subgroup 2 (16):
Asa8G02164, Asa7G04962, Asa2G05875, Asa2G03424, Asa2G05876, Asa7G04998, Asa7G02588, Asa7G04966, Asa5G04071, Asa2G05877, Asa6G05511, Asa8G02146, Asa8G02159, Asa8G02147, Asa7G04994, Asa7G02357

MapMan bin: Lipid metabolism > lipid degradation > triacylglycerol lipase activities
Identifier: 5.7.1
Parent bin: Lipid metabolism > lipid degradation
Child terms with annotated genes: Lipid metabolism > lipid degradation > triacylglycerol lipase activities > monoacylglycerol lipase (12); Lipid metabolism > lipid degradation > triacylglycerol lipase activities > diacyl-/triacylglycerol lipase activities (16)
